D-ribose degradation in Proteus columbae

Class: Carbohydrate metabolism. Proteins placed by automatic annotation (unreviewed entries).

Sub-pathway: D-ribose 5-phosphate from beta-D-ribopyranose
Step 1 of 2: D-ribose pyranase (EC 5.4.99.62). Genes: rbsD (F1325_03385, A0A6I7D6K5)
  beta-D-ribopyranose = beta-D-ribofuranose [RHEA:25432]
Step 2 of 2: ribokinase (EC 2.7.1.15). Genes: rbsK (F1325_10825, A0A6I7D538), rbsK (F1325_03365, A0A6I7D8T6), rbsK (F1325_18805, A0A6I7DC42)
  D-ribose + ATP = D-ribose 5-phosphate + ADP + H(+) [RHEA:13697]

Not placed at a step:
Member: deoxyribokinase (EC 2.7.1.229). Genes: rbsK (F1325_01865, A0A6I7D081)
  2-deoxy-D-ribose + ATP = 2-deoxy-D-ribose 5-phosphate + ADP + H(+) [RHEA:30871]
